Organism: Pluvianellus socialis. Proteins placed by automatic annotation (unreviewed entries).

Member: galactosylceramidase (EC 3.2.1.46); glucosylceramidase (EC 3.2.1.45). Genes: Gba_0 (PLUSOC_R13133, A0A7L3CP63)
  a beta-D-galactosyl-(1<->1')-N-acylsphing-4-enine + H2O = D-galactose + an N-acylsphing-4-enine [RHEA:14297]
  cholesteryl 3-beta-D-glucoside + H2O = cholesterol + D-glucose [RHEA:11956]
  a beta-D-glucosyl-(1<->1')-N-acylsphing-4-enine + cholesterol = cholesteryl 3-beta-D-glucoside + an N-acylsphing-4-enine [RHEA:58264]
  a beta-D-glucosyl-(1<->1')-N-acylsphing-4-enine + H2O = an N-acylsphing-4-enine + D-glucose [RHEA:13269]
  beta-D-glucosyl-N-(9Z-octadecenoyl)-sphing-4E-enine + cholesterol = N-(9Z-octadecenoyl)-sphing-4-enine + cholesteryl 3-beta-D-glucoside [RHEA:58324]
  a beta-D-galactosyl-(1<->1')-N-acylsphing-4-enine + cholesterol = cholesteryl 3-beta-D-galactoside + an N-acylsphing-4-enine [RHEA:70235]
  1-(beta-D-galactosyl)-N-dodecanoylsphing-4-enine + cholesterol = cholesteryl 3-beta-D-galactoside + N-dodecanoylsphing-4-enine [RHEA:70255]
  a beta-D-xylosyl-(1<->1')-N-acylsphing-4-enine + cholesterol = cholesteryl 3-beta-D-xyloside + an N-acylsphing-4-enine [RHEA:70239]
  beta-D-glucosyl-N-dodecanoylsphing-4-enine + cholesterol = N-dodecanoylsphing-4-enine + cholesteryl 3-beta-D-glucoside [RHEA:70307]
  beta-D-xylosyl-(1<->1')-N-(9Z-octadecenoyl)-sphing-4-enine + cholesterol = cholesteryl 3-beta-D-xyloside + N-(9Z-octadecenoyl)-sphing-4-enine [RHEA:70251]
  beta-D-glucosyl-(1<->1)-N-octadecanoylsphing-4-enine + cholesterol = cholesteryl 3-beta-D-glucoside + N-octadecanoylsphing-4-enine [RHEA:70311]
  beta-D-glucosyl-N-octanoylsphing-4E-enine + cholesterol = N-octanoylsphing-4-enine + cholesteryl 3-beta-D-glucoside [RHEA:70303]
  beta-D-glucosyl-(1<->1')-N-(15Z-tetracosenoyl)-sphing-4-enine + cholesterol = N-(15Z-tetracosenoyl)-sphing-4-enine + cholesteryl 3-beta-D-glucoside [RHEA:70315]
Member: adrenodoxin-NADP(+) reductase (EC 1.18.1.6). Genes: Fdxr (PLUSOC_R13513, A0A7L3CVP2)
  2 reduced [adrenodoxin] + NADP(+) + H(+) = 2 oxidized [adrenodoxin] + NADPH [RHEA:42312]
Member: glucosylceramidase (EC 3.2.1.45); galactosylceramidase (EC 3.2.1.46). Genes: Gba_2 (PLUSOC_R13135, A0A7L3CPU8)
  a beta-D-glucosyl-(1<->1')-N-acylsphing-4-enine + cholesterol = cholesteryl 3-beta-D-glucoside + an N-acylsphing-4-enine [RHEA:58264]
  cholesteryl 3-beta-D-glucoside + H2O = cholesterol + D-glucose [RHEA:11956]
  a beta-D-glucosyl-(1<->1')-N-acylsphing-4-enine + H2O = an N-acylsphing-4-enine + D-glucose [RHEA:13269]
  a beta-D-galactosyl-(1<->1')-N-acylsphing-4-enine + H2O = D-galactose + an N-acylsphing-4-enine [RHEA:14297]
  beta-D-glucosyl-N-(9Z-octadecenoyl)-sphing-4E-enine + cholesterol = N-(9Z-octadecenoyl)-sphing-4-enine + cholesteryl 3-beta-D-glucoside [RHEA:58324]
  a beta-D-galactosyl-(1<->1')-N-acylsphing-4-enine + cholesterol = cholesteryl 3-beta-D-galactoside + an N-acylsphing-4-enine [RHEA:70235]
  1-(beta-D-galactosyl)-N-dodecanoylsphing-4-enine + cholesterol = cholesteryl 3-beta-D-galactoside + N-dodecanoylsphing-4-enine [RHEA:70255]
  beta-D-glucosyl-N-dodecanoylsphing-4-enine + cholesterol = N-dodecanoylsphing-4-enine + cholesteryl 3-beta-D-glucoside [RHEA:70307]
  beta-D-glucosyl-N-octanoylsphing-4E-enine + cholesterol = N-octanoylsphing-4-enine + cholesteryl 3-beta-D-glucoside [RHEA:70303]
  beta-D-glucosyl-(1<->1')-N-(15Z-tetracosenoyl)-sphing-4-enine + cholesterol = N-(15Z-tetracosenoyl)-sphing-4-enine + cholesteryl 3-beta-D-glucoside [RHEA:70315]
  a beta-D-xylosyl-(1<->1')-N-acylsphing-4-enine + cholesterol = cholesteryl 3-beta-D-xyloside + an N-acylsphing-4-enine [RHEA:70239]
  beta-D-xylosyl-(1<->1')-N-(9Z-octadecenoyl)-sphing-4-enine + cholesterol = cholesteryl 3-beta-D-xyloside + N-(9Z-octadecenoyl)-sphing-4-enine [RHEA:70251]
  beta-D-glucosyl-(1<->1)-N-octadecanoylsphing-4-enine + cholesterol = cholesteryl 3-beta-D-glucoside + N-octadecanoylsphing-4-enine [RHEA:70311]
Member: galactosylceramidase (EC 3.2.1.46); glucosylceramidase (EC 3.2.1.45). Genes: Gba_3 (PLUSOC_R13136, A0A7L3CQC5)
  a beta-D-galactosyl-(1<->1')-N-acylsphing-4-enine + cholesterol = cholesteryl 3-beta-D-galactoside + an N-acylsphing-4-enine [RHEA:70235]
  cholesteryl 3-beta-D-glucoside + H2O = cholesterol + D-glucose [RHEA:11956]
  a beta-D-galactosyl-(1<->1')-N-acylsphing-4-enine + H2O = D-galactose + an N-acylsphing-4-enine [RHEA:14297]
  a beta-D-glucosyl-(1<->1')-N-acylsphing-4-enine + cholesterol = cholesteryl 3-beta-D-glucoside + an N-acylsphing-4-enine [RHEA:58264]
  a beta-D-glucosyl-(1<->1')-N-acylsphing-4-enine + H2O = an N-acylsphing-4-enine + D-glucose [RHEA:13269]
  beta-D-glucosyl-N-(9Z-octadecenoyl)-sphing-4E-enine + cholesterol = N-(9Z-octadecenoyl)-sphing-4-enine + cholesteryl 3-beta-D-glucoside [RHEA:58324]
  1-(beta-D-galactosyl)-N-dodecanoylsphing-4-enine + cholesterol = cholesteryl 3-beta-D-galactoside + N-dodecanoylsphing-4-enine [RHEA:70255]
  a beta-D-xylosyl-(1<->1')-N-acylsphing-4-enine + cholesterol = cholesteryl 3-beta-D-xyloside + an N-acylsphing-4-enine [RHEA:70239]
  beta-D-glucosyl-N-octanoylsphing-4E-enine + cholesterol = N-octanoylsphing-4-enine + cholesteryl 3-beta-D-glucoside [RHEA:70303]
  beta-D-glucosyl-(1<->1')-N-(15Z-tetracosenoyl)-sphing-4-enine + cholesterol = N-(15Z-tetracosenoyl)-sphing-4-enine + cholesteryl 3-beta-D-glucoside [RHEA:70315]
  beta-D-glucosyl-N-dodecanoylsphing-4-enine + cholesterol = N-dodecanoylsphing-4-enine + cholesteryl 3-beta-D-glucoside [RHEA:70307]
  beta-D-glucosyl-(1<->1)-N-octadecanoylsphing-4-enine + cholesterol = cholesteryl 3-beta-D-glucoside + N-octadecanoylsphing-4-enine [RHEA:70311]
  beta-D-xylosyl-(1<->1')-N-(9Z-octadecenoyl)-sphing-4-enine + cholesterol = cholesteryl 3-beta-D-xyloside + N-(9Z-octadecenoyl)-sphing-4-enine [RHEA:70251]
Member: glucosylceramidase (EC 3.2.1.45); galactosylceramidase (EC 3.2.1.46). Genes: Gba_1 (PLUSOC_R13134, A0A7L3CPK8)
  a beta-D-galactosyl-(1<->1')-N-acylsphing-4-enine + cholesterol = cholesteryl 3-beta-D-galactoside + an N-acylsphing-4-enine [RHEA:70235]
  a beta-D-glucosyl-(1<->1')-N-acylsphing-4-enine + cholesterol = cholesteryl 3-beta-D-glucoside + an N-acylsphing-4-enine [RHEA:58264]
  cholesteryl 3-beta-D-glucoside + H2O = cholesterol + D-glucose [RHEA:11956]
  beta-D-glucosyl-N-(9Z-octadecenoyl)-sphing-4E-enine + cholesterol = N-(9Z-octadecenoyl)-sphing-4-enine + cholesteryl 3-beta-D-glucoside [RHEA:58324]
  1-(beta-D-galactosyl)-N-dodecanoylsphing-4-enine + cholesterol = cholesteryl 3-beta-D-galactoside + N-dodecanoylsphing-4-enine [RHEA:70255]
  a beta-D-glucosyl-(1<->1')-N-acylsphing-4-enine + H2O = an N-acylsphing-4-enine + D-glucose [RHEA:13269]
  a beta-D-galactosyl-(1<->1')-N-acylsphing-4-enine + H2O = D-galactose + an N-acylsphing-4-enine [RHEA:14297]
  beta-D-xylosyl-(1<->1')-N-(9Z-octadecenoyl)-sphing-4-enine + cholesterol = cholesteryl 3-beta-D-xyloside + N-(9Z-octadecenoyl)-sphing-4-enine [RHEA:70251]
  beta-D-glucosyl-(1<->1)-N-octadecanoylsphing-4-enine + cholesterol = cholesteryl 3-beta-D-glucoside + N-octadecanoylsphing-4-enine [RHEA:70311]
  beta-D-glucosyl-N-dodecanoylsphing-4-enine + cholesterol = N-dodecanoylsphing-4-enine + cholesteryl 3-beta-D-glucoside [RHEA:70307]
  beta-D-glucosyl-N-octanoylsphing-4E-enine + cholesterol = N-octanoylsphing-4-enine + cholesteryl 3-beta-D-glucoside [RHEA:70303]
  beta-D-glucosyl-(1<->1')-N-(15Z-tetracosenoyl)-sphing-4-enine + cholesterol = N-(15Z-tetracosenoyl)-sphing-4-enine + cholesteryl 3-beta-D-glucoside [RHEA:70315]
  a beta-D-xylosyl-(1<->1')-N-acylsphing-4-enine + cholesterol = cholesteryl 3-beta-D-xyloside + an N-acylsphing-4-enine [RHEA:70239]
Other members. Genes: Star (PLUSOC_R12809, A0A7L3CZV3)

Pathway: cholesterol metabolism (steroid metabolism) in Pluvianellus socialis.
